Organism: Lolium perenne
Source: MapMan bin assignment (PLAZA 5.0)

Genes assigned to this bin (1):
- V3.Lp_chr3_0G21354

MapMan bin: Cell cycle organisation > DNA replication > initiation > GINS DNA replication fork maintenance complex > component SLD5
Identifier: 13.2.2.5.4
Parent bin: Cell cycle organisation > DNA replication > initiation > GINS DNA replication fork maintenance complex
